# Protein export - Corynebacterium freiburgense
KEGG pathway cfg03060
Organism: Corynebacterium freiburgense (Prokaryotes > Bacteria > Actinomycetota > Corynebacterium)
The steps and any description are KEGG's general ones. This genome's genes are matched to them by orthology.
Class: Genetic Information Processing > Folding, sorting and degradation

[Genes]
- CFREI_01910: preprotein translocase subunit SecY [K03076]
- CFREI_01515: preprotein translocase subunit SecE [K03073]
- CFREI_07290: preprotein translocase subunit SecG [K03075]
- CFREI_07685: preprotein translocase subunit SecD [K03072]
- CFREI_07680: preprotein translocase subunit SecF [K03074]
- CFREI_07690: preprotein translocase subunit YajC [K03210]
- misCA (CFREI_13210): Membrane protein insertase MisCA precursor [K03217]
- yidC (CFREI_13680): Membrane protein insertase YidC [K03217]
- CFREI_03075: preprotein translocase subunit SecA [K03070; EC 7.4.2.8]
- CFREI_06440: preprotein translocase subunit SecA [K03070; EC 7.4.2.8]
- ffh (CFREI_08840): Signal recognition particle protein [K03106; EC 3.6.5.4]
- ftsY (CFREI_08860): Signal recognition particle receptor FtsY [K03110]
- arsA (CFREI_12860): Arsenical pump-driving ATPase [K01551; EC 7.3.2.7, 7.3.-.-]
- tatAy (CFREI_06730): Sec-independent protein translocase protein TatAy [K03116]
- tatB (CFREI_04970): Sec-independent protein translocase protein TatB [K03117]
- tatC (CFREI_06725): Sec-independent protein translocase protein TatC [K03118]
- lepB (CFREI_08765): Signal peptidase I [K03100; EC 3.4.21.89]
- lspA1 (CFREI_05780): Lipoprotein signal peptidase [K03101; EC 3.4.23.36]
- lspA2 (CFREI_09260): Lipoprotein signal peptidase [K03101; EC 3.4.23.36]
